# O-Antigen repeat unit biosynthesis - Aeromicrobium erythreum
KEGG pathway aer00542
Organism: Aeromicrobium erythreum (Prokaryotes > Bacteria > Actinomycetota > Aeromicrobium)
Projected from a reference pathway through KEGG orthologs, so not all of it need apply to this organism.
Class: Metabolism > Glycan biosynthesis and metabolism

Genes
  AERYTH_06680: UDP-N-acetylmuramyl pentapeptide phosphotransferase [K02851; EC 2.7.8.33, 2.7.8.35]
